Organism: Dorea phocaeensis. Proteins placed by automatic annotation (unreviewed entries).

Sub-pathway: prephenate from chorismate
Step 1 of 1: chorismate mutase (EC 5.4.99.5); prephenate dehydratase (EC 4.2.1.51). Genes: pheA (G5A66_11105, A0A850HJB2)
  chorismate = prephenate [RHEA:13897]
  prephenate + H(+) = 3-phenylpyruvate + CO2 + H2O [RHEA:21648]

Pathway: prephenate biosynthesis (metabolic intermediate biosynthesis) in Dorea phocaeensis.
